Carnitine metabolism in Tindallia magadiensis

Class: Amine and polyamine metabolism. Proteins placed by automatic annotation (unreviewed entries).

Member: carnitine 3-dehydrogenase (EC 1.1.1.108). Genes: SAMN05192551_11211 (A0A1I3H929)
  carnitine + NAD(+) = 3-dehydrocarnitine + NADH + H(+) [RHEA:19265]
